Lipoate biosynthesis in Aphanizomenon flos-aquae DEX188

Genome GCA_017346855.1 (Cyanobacteriota); 3 of 3 orthologous groups present.

- LipA, Lipoate synthase (COG0320; EC 2.8.1.8): HEQ12_05650 (QSV66486.1, 298 aa), HEQ12_17420 (QSV68509.1, 289 aa)
- LipB, Lipoate-protein ligase B (COG0321; EC 2.3.1.181): HEQ12_14115 (QSV67937.1, 241 aa)
- LplA, Lipoate-protein ligase A (COG0095; EC 6.3.1.20): HEQ12_05205 (QSV66403.1, 241 aa)
